# Ribosome - Chromobacterium sp. ATCC 53434
KEGG pathway chro03010
Organism: Chromobacterium sp. ATCC 53434 (Prokaryotes > Bacteria > Betaproteobacteria > Chromobacterium)
The steps and any description are KEGG's general ones. This genome's genes are matched to them by orthology.
Class: Genetic Information Processing > Translation

## Genes
CXB49_01670: 16S ribosomal RNA [K01977]
CXB49_03895: 16S ribosomal RNA [K01977]
CXB49_06010: 16S ribosomal RNA [K01977]
CXB49_14855: 16S ribosomal RNA [K01977]
CXB49_16650: 16S ribosomal RNA [K01977]
CXB49_18395: 16S ribosomal RNA [K01977]
CXB49_21755: 16S ribosomal RNA [K01977]
CXB49_22165: 16S ribosomal RNA [K01977]
CXB49_01685: 23S ribosomal RNA [K01980]
CXB49_03910: 23S ribosomal RNA [K01980]
CXB49_06025: 23S ribosomal RNA [K01980]
CXB49_14840: 23S ribosomal RNA [K01980]
CXB49_16635: 23S ribosomal RNA [K01980]
CXB49_18380: 23S ribosomal RNA [K01980]
CXB49_21770: 23S ribosomal RNA [K01980]
CXB49_22180: 23S ribosomal RNA [K01980]
rrf (CXB49_01690): 5S ribosomal RNA [K01985]
rrf (CXB49_03915): 5S ribosomal RNA [K01985]
rrf (CXB49_06030): 5S ribosomal RNA [K01985]
rrf (CXB49_14830): 5S ribosomal RNA [K01985]
rrf (CXB49_14835): 5S ribosomal RNA [K01985]
rrf (CXB49_16630): 5S ribosomal RNA [K01985]
rrf (CXB49_18375): 5S ribosomal RNA [K01985]
rrf (CXB49_21775): 5S ribosomal RNA [K01985]
rrf (CXB49_22185): 5S ribosomal RNA [K01985]
CXB49_06290: 30S ribosomal protein S1 [K02945]
rpsB (CXB49_08915): 30S ribosomal protein S2 [K02967]
CXB49_18825: 30S ribosomal protein S3 [K02982]
CXB49_18730: 30S ribosomal protein S4 [K02986]
CXB49_18770: 30S ribosomal protein S5 [K02988]
CXB49_03205: 30S ribosomal protein S6 [K02990]
CXB49_18875: 30S ribosomal protein S7 [K02992]
CXB49_18785: 30S ribosomal protein S8 [K02994]
CXB49_02935: 30S ribosomal protein S9 [K02996]
CXB49_18860: 30S ribosomal protein S10 [K02946]
CXB49_18735: 30S ribosomal protein S11 [K02948]
CXB49_18880: 30S ribosomal protein S12 [K02950]
CXB49_18740: 30S ribosomal protein S13 [K02952]
CXB49_18790: 30S ribosomal protein S14 [K02954]
CXB49_15125: 30S ribosomal protein S15 [K02956]
CXB49_03030: 30S ribosomal protein S16 [K02959]
CXB49_18810: 30S ribosomal protein S17 [K02961]
rpsR (CXB49_03215): 30S ribosomal protein S18 [K02963]
CXB49_18835: 30S ribosomal protein S19 [K02965]
CXB49_02675: 30S ribosomal protein S20 [K02968]
CXB49_02455: 30S ribosomal protein S21 [K02970]
CXB49_18910: 50S ribosomal protein L1 [K02863]
CXB49_18840: 50S ribosomal protein L2 [K02886]
CXB49_18855: 50S ribosomal protein L3 [K02906]
CXB49_18850: 50S ribosomal protein L4 [K02926]
CXB49_18795: 50S ribosomal protein L5 [K02931]
CXB49_18780: 50S ribosomal protein L6 [K02933]
CXB49_03220: 50S ribosomal protein L9 [K02939]
CXB49_18900: 50S ribosomal protein L10 [K02864]
rplK (CXB49_18915): 50S ribosomal protein L11 [K02867]
CXB49_18895: 50S ribosomal protein L7/L12 [K02935]
CXB49_02930: 50S ribosomal protein L13 [K02871]
CXB49_18805: 50S ribosomal protein L14 [K02874]
CXB49_18760: 50S ribosomal protein L15 [K02876]
CXB49_18820: 50S ribosomal protein L16 [K02878]
CXB49_18720: 50S ribosomal protein L17 [K02879]
CXB49_18775: 50S ribosomal protein L18 [K02881]
CXB49_03045: 50S ribosomal protein L19 [K02884]
CXB49_15585: 50S ribosomal protein L20 [K02887]
rplU (CXB49_01190): 50S ribosomal protein L21 [K02888]
rplV (CXB49_18830): 50S ribosomal protein L22 [K02890]
CXB49_18845: 50S ribosomal protein L23 [K02892]
CXB49_18800: 50S ribosomal protein L24 [K02895]
CXB49_18160: 50S ribosomal protein L25 [K02897]
CXB49_01195: 50S ribosomal protein L27 [K02899]
CXB49_04290: 50S ribosomal protein L28 [K02902]
CXB49_18815: 50S ribosomal protein L29 [K02904]
CXB49_18765: 50S ribosomal protein L30 [K02907]
CXB49_13680: 50S ribosomal protein L31 [K02909]
CXB49_04485: 50S ribosomal protein L32 [K02911]
rpmG (CXB49_04295): 50S ribosomal protein L33 [K02913]
CXB49_19955: 50S ribosomal protein L34 [K02914]
CXB49_15590: 50S ribosomal protein L35 [K02916]
CXB49_18745: 50S ribosomal protein L36 [K02919]
